Organism: Bipolaris victoriae FI3. Proteins placed by automatic annotation (unreviewed entries).

Sub-pathway: 4-aminobenzoate from chorismate
Step 1 of 2: aminodeoxychorismate synthase (EC 2.6.1.85). Genes: COCVIDRAFT_14730 (W7EQW1)
  chorismate + L-glutamine = 4-amino-4-deoxychorismate + L-glutamate [RHEA:11672]

Sub-pathway: 7,8-dihydrofolate from 2-amino-4-hydroxy-6-hydroxymethyl-7,8-dihydropteridine diphosphate and 4-aminobenzoate
Step 1 of 2: dihydropteroate synthase (EC 2.5.1.15); 2-amino-4-hydroxy-6-hydroxymethyldihydropteridine diphosphokinase (EC 2.7.6.3); dihydroneopterin aldolase (EC 4.1.2.25). Genes: COCVIDRAFT_40845 (W7EGU9)
  (7,8-dihydropterin-6-yl)methyl diphosphate + 4-aminobenzoate = 7,8-dihydropteroate + diphosphate [RHEA:19949]
  6-hydroxymethyl-7,8-dihydropterin + ATP = (7,8-dihydropterin-6-yl)methyl diphosphate + AMP + H(+) [RHEA:11412]
  7,8-dihydroneopterin = 6-hydroxymethyl-7,8-dihydropterin + glycolaldehyde [RHEA:10540]

Not placed at a step:
Other members. Genes: COCVIDRAFT_25541 (W7EQ69)

Pathway: tetrahydrofolate biosynthesis (cofactor biosynthesis) in Bipolaris victoriae FI3.
